Chondroitin sulfate biosynthesis in Anas zonorhyncha

Class: Glycan metabolism. Proteins placed by automatic annotation (unreviewed entries).

Member: protein xylosyltransferase (EC 2.4.2.26). Genes: ENSAZOG00000001276.1 (A0A8B9U0L8), ENSAZOG00000010267.1 (A0A8B9V087)
  L-seryl-[protein] + UDP-alpha-D-xylose = 3-O-(beta-D-xylosyl)-L-seryl-[protein] + UDP + H(+) [RHEA:50192]
